# Lipoic acid metabolism - Scleropages formosus (Asian bonytongue)
KEGG pathway sfm00785
Organism: Scleropages formosus (Asian bonytongue) (Eukaryotes > Animals > Fishes > other Teleostei)
Projected from a reference pathway through KEGG orthologs, so not all of it need apply to this organism.
Class: Metabolism > Metabolism of cofactors and vitamins

Pyruvate oxidation, pyruvate => acetyl-CoA (module M00307, complete in this genome):
1) Pyruvate + Thiamin diphosphate => 2-(alpha-Hydroxyethyl)thiamine diphosphate. Pyruvate + Thiamin diphosphate <=> 2-(alpha-Hydroxyethyl)thiamine diphosphate + CO2 (R00014, EC 1.2.4.1). Catalysed by pyruvate dehydrogenase E1 component subunit alpha: 108923849, pdha1 (108939680); pyruvate dehydrogenase E1 component subunit beta: pdhb (108929788).
2) 2-(alpha-Hydroxyethyl)thiamine diphosphate + Enzyme N6-(lipoyl)lysine <=> [Dihydrolipoyllysine-residue acetyltransferase] S-acetyldihydrolipoyllysine + Thiamin diphosphate (R03270, EC 1.2.4.1). Catalysed by pyruvate dehydrogenase E1 component subunit alpha: 108923849, pdha1; pyruvate dehydrogenase E1 component subunit beta: pdhb.
3) [Dihydrolipoyllysine-residue acetyltransferase] S-acetyldihydrolipoyllysine => Acetyl-CoA + Enzyme N6-(dihydrolipoyl)lysine. Acetyl-CoA + Enzyme N6-(dihydrolipoyl)lysine <=> CoA + [Dihydrolipoyllysine-residue acetyltransferase] S-acetyldihydrolipoyllysine (R02569, EC 2.3.1.12). Catalysed by pyruvate dehydrogenase E2 component (dihydrolipoyllysine-residue acetyltransferase): dlat (108936231).
* Alternative to steps 1-3: Pyruvate => Acetyl-CoA. Pyruvate + CoA + NAD+ <=> Acetyl-CoA + CO2 + NADH + H+ (R00209, EC 1.2.1.104). Catalysed by pyruvate dehydrogenase E1 component subunit alpha: 108923849, pdha1; pyruvate dehydrogenase E1 component subunit beta: pdhb; dihydrolipoyl dehydrogenase: dld (108918628); pyruvate dehydrogenase E2 component (dihydrolipoyllysine-residue acetyltransferase): dlat.
4) Enzyme N6-(dihydrolipoyl)lysine <=> Enzyme N6-(lipoyl)lysine. Enzyme N6-(dihydrolipoyl)lysine + NAD+ <=> Enzyme N6-(lipoyl)lysine + NADH + H+ (R07618, EC 1.8.1.4). Catalysed by dihydrolipoyl dehydrogenase: dld.

Glycine cleavage system (module M00621, complete in this genome):
1) Glycine + Lipoylprotein <=> [Protein]-S8-aminomethyldihydrolipoyllysine + CO2 (R03425, EC 1.4.4.2). Catalysed by glycine cleavage system P protein (glycine dehydrogenase): gldc (108930972).
2) [Protein]-S8-aminomethyldihydrolipoyllysine + Tetrahydrofolate <=> Dihydrolipoylprotein + 5,10-Methylenetetrahydrofolate + Ammonia (R04125, EC 2.1.2.10). Catalysed by glycine cleavage system T protein (aminomethyltransferase): amt (108925606).
3) Dihydrolipoylprotein <=> Lipoylprotein. Dihydrolipoylprotein + NAD+ <=> Lipoylprotein + NADH + H+ (R03815, EC 1.8.1.4). Catalysed by dihydrolipoyl dehydrogenase: dld.
4) From the substrate of step 2: Glycine + Tetrahydrofolate => Ammonia + 5,10-Methylenetetrahydrofolate. Glycine + Tetrahydrofolate + NAD+ <=> 5,10-Methylenetetrahydrofolate + Ammonia + CO2 + NADH + H+ (R01221, EC 1.4.1.27). Catalysed by glycine cleavage system P protein (glycine dehydrogenase): gldc; dihydrolipoyl dehydrogenase: dld; glycine cleavage system T protein (aminomethyltransferase): amt; glycine cleavage system H protein: gcshb (108934659).

Lipoic acid biosynthesis, animals and bacteria, octanoyl-ACP => dihydrolipoyl-H => dihydrolipoyl-E2 (module M00883, complete in this genome):
1) Octanoyl-[acp] => [Glycine cleavage system H]-N6-octanoyl-L-lysine. Octanoyl-[acp] + Glycine cleavage system H <=> [Glycine cleavage system H]-N6-octanoyl-L-lysine + Acyl-carrier protein (R12428, EC 2.3.1.181). Catalysed by lipoyl(octanoyl) transferase 2: lipt2 (108924802).
2) [Glycine cleavage system H]-N6-octanoyl-L-lysine => Dihydrolipoylprotein. [Glycine cleavage system H]-N6-octanoyl-L-lysine + [Fe-S] cluster scaffold protein carrying a [4Fe-4S]2+ cluster + 2 S-Adenosyl-L-methionine + 2 Reduced [2Fe-2S] ferredoxin + 8 H+ <=> Dihydrolipoylprotein + [Fe-S] cluster scaffold protein + 2 Hydrogen sulfide + 4 Fe2+ + 2 L-Methionine + 2 5'-Deoxyadenosine + 2 Oxidized [2Fe-2S] ferredoxin (R12424, EC 2.8.1.8). Catalysed by lipoyl synthase: lias (108924406).
3) Dihydrolipoylprotein => Enzyme N6-(dihydrolipoyl)lysine. Dihydrolipoylprotein + Lipoyl-carrier protein E2 <=> Glycine cleavage system H + Enzyme N6-(dihydrolipoyl)lysine (R12432, EC 2.3.1.204). Catalysed by lipoyltransferase 1: lipt1 (108933245).

Lipoic acid biosynthesis, plants and bacteria, octanoyl-ACP => dihydrolipoyl-E2/H (module M00881, partly present):
1) Octanoyl-[acp] => [Lipoyl-carrier protein E2]-N6-octanoyl-L-lysine. Octanoyl-[acp] + Lipoyl-carrier protein E2 <=> [Lipoyl-carrier protein E2]-N6-octanoyl-L-lysine + Acyl-carrier protein (R12427, EC 2.3.1.181). Catalysed by lipoyltransferase 1: lipt1.
2) [Lipoyl-carrier protein E2]-N6-octanoyl-L-lysine => Enzyme N6-(dihydrolipoyl)lysine. [Lipoyl-carrier protein E2]-N6-octanoyl-L-lysine + [Fe-S] cluster scaffold protein carrying a [4Fe-4S]2+ cluster + 2 S-Adenosyl-L-methionine + 2 Reduced [2Fe-2S] ferredoxin + 8 H+ <=> Enzyme N6-(dihydrolipoyl)lysine + [Fe-S] cluster scaffold protein + 2 Hydrogen sulfide + 4 Fe2+ + 2 L-Methionine + 2 5'-Deoxyadenosine + 2 Oxidized [2Fe-2S] ferredoxin (R12423, EC 2.8.1.8). Catalysed by lipoyl synthase: lias.
3) From the substrate of step 1: Octanoyl-[acp] => [Glycine cleavage system H]-N6-octanoyl-L-lysine. Reaction R12428 (lipt2), as in step 1 of module M00883.
4) [Glycine cleavage system H]-N6-octanoyl-L-lysine => Dihydrolipoylprotein. Reaction R12424 (lias), as in step 2 of module M00883.

Further reactions:
* Links Enzyme N6-(dihydrolipoyl)lysine + 2-Methylpropanoyl-CoA and [Dihydrolipoyllysine-residue (2-methylpropanoyl)transferase] S-(2-methylpropanoyl)dihydrolipoyllysine. 2-Methylpropanoyl-CoA + Enzyme N6-(dihydrolipoyl)lysine <=> CoA + [Dihydrolipoyllysine-residue (2-methylpropanoyl)transferase] S-(2-methylpropanoyl)dihydrolipoyllysine (R02662, EC 2.3.1.168). Catalysed by 2-oxoisovalerate dehydrogenase E2 component (dihydrolipoyl transacylase): dbt (108919081), 108935009.
* Links Enzyme N6-(dihydrolipoyl)lysine + (S)-2-Methylbutanoyl-CoA and [Dihydrolipoyllysine-residue (2-methylpropanoyl)transferase] S-(2-methylbutanoyl)dihydrolipoyllysine. (S)-2-Methylbutanoyl-CoA + Enzyme N6-(dihydrolipoyl)lysine <=> CoA + [Dihydrolipoyllysine-residue (2-methylpropanoyl)transferase] S-(2-methylbutanoyl)dihydrolipoyllysine (R03174, EC 2.3.1.168). Catalysed by 2-oxoisovalerate dehydrogenase E2 component (dihydrolipoyl transacylase): dbt, 108935009.
* Links Enzyme N6-(dihydrolipoyl)lysine + 3-Methylbutanoyl-CoA and [Dihydrolipoyllysine-residue (2-methylpropanoyl)transferase] S-(3-methylbutanoyl)dihydrolipoyllysine. 3-Methylbutanoyl-CoA + Enzyme N6-(dihydrolipoyl)lysine <=> CoA + [Dihydrolipoyllysine-residue (2-methylpropanoyl)transferase] S-(3-methylbutanoyl)dihydrolipoyllysine (R04097, EC 2.3.1.168). Catalysed by 2-oxoisovalerate dehydrogenase E2 component (dihydrolipoyl transacylase): dbt, 108935009.
* 2-Oxoglutarate + Thiamin diphosphate => 3-Carboxy-1-hydroxypropyl-ThPP. 2-Oxoglutarate + Thiamin diphosphate <=> 3-Carboxy-1-hydroxypropyl-ThPP + CO2 (R00621, EC 1.2.4.2). Catalysed by 2-oxoglutarate dehydrogenase E1 component: ogdhb (108933698), 108940325.
* 3-Carboxy-1-hydroxypropyl-ThPP + Enzyme N6-(lipoyl)lysine <=> [Dihydrolipoyllysine-residue succinyltransferase] S-succinyldihydrolipoyllysine + Thiamin diphosphate (R03316, EC 1.2.4.2). Catalysed by 2-oxoglutarate dehydrogenase E1 component: ogdhb, 108940325.
* Links Thiamin diphosphate + 3-Methyl-2-oxobutanoic acid and 2-Methyl-1-hydroxypropyl-ThPP. 3-Methyl-2-oxobutanoic acid + Thiamin diphosphate <=> 2-Methyl-1-hydroxypropyl-ThPP + CO2 (R07599, EC 1.2.4.4). Catalysed by 2-oxoisovalerate dehydrogenase E1 component subunit alpha: bckdha (108924819); 2-oxoisovalerate dehydrogenase E1 component subunit beta: bckdhb (108937150).
* Links 2-Methyl-1-hydroxypropyl-ThPP + Enzyme N6-(lipoyl)lysine and Thiamin diphosphate + [Dihydrolipoyllysine-residue (2-methylpropanoyl)transferase] S-(2-methylpropanoyl)dihydrolipoyllysine. 2-Methyl-1-hydroxypropyl-ThPP + Enzyme N6-(lipoyl)lysine <=> [Dihydrolipoyllysine-residue (2-methylpropanoyl)transferase] S-(2-methylpropanoyl)dihydrolipoyllysine + Thiamin diphosphate (R07600, EC 1.2.4.4). Catalysed by 2-oxoisovalerate dehydrogenase E1 component subunit alpha: bckdha; 2-oxoisovalerate dehydrogenase E1 component subunit beta: bckdhb.
* Links Thiamin diphosphate + 4-Methyl-2-oxopentanoate and 3-Methyl-1-hydroxybutyl-ThPP. 4-Methyl-2-oxopentanoate + Thiamin diphosphate <=> 3-Methyl-1-hydroxybutyl-ThPP + CO2 (R07601, EC 1.2.4.4). Catalysed by 2-oxoisovalerate dehydrogenase E1 component subunit alpha: bckdha; 2-oxoisovalerate dehydrogenase E1 component subunit beta: bckdhb.
* Links 3-Methyl-1-hydroxybutyl-ThPP + Enzyme N6-(lipoyl)lysine and Thiamin diphosphate + [Dihydrolipoyllysine-residue (2-methylpropanoyl)transferase] S-(3-methylbutanoyl)dihydrolipoyllysine. 3-Methyl-1-hydroxybutyl-ThPP + Enzyme N6-(lipoyl)lysine <=> [Dihydrolipoyllysine-residue (2-methylpropanoyl)transferase] S-(3-methylbutanoyl)dihydrolipoyllysine + Thiamin diphosphate (R07602, EC 1.2.4.4). Catalysed by 2-oxoisovalerate dehydrogenase E1 component subunit alpha: bckdha; 2-oxoisovalerate dehydrogenase E1 component subunit beta: bckdhb.
* Links Thiamin diphosphate + (S)-3-Methyl-2-oxopentanoic acid and 2-Methyl-1-hydroxybutyl-ThPP. (S)-3-Methyl-2-oxopentanoic acid + Thiamin diphosphate <=> 2-Methyl-1-hydroxybutyl-ThPP + CO2 (R07603, EC 1.2.4.4). Catalysed by 2-oxoisovalerate dehydrogenase E1 component subunit alpha: bckdha; 2-oxoisovalerate dehydrogenase E1 component subunit beta: bckdhb.
* Links 2-Methyl-1-hydroxybutyl-ThPP + Enzyme N6-(lipoyl)lysine and Thiamin diphosphate + [Dihydrolipoyllysine-residue (2-methylpropanoyl)transferase] S-(2-methylbutanoyl)dihydrolipoyllysine. 2-Methyl-1-hydroxybutyl-ThPP + Enzyme N6-(lipoyl)lysine <=> [Dihydrolipoyllysine-residue (2-methylpropanoyl)transferase] S-(2-methylbutanoyl)dihydrolipoyllysine + Thiamin diphosphate (R07604, EC 1.2.4.4). Catalysed by 2-oxoisovalerate dehydrogenase E1 component subunit alpha: bckdha; 2-oxoisovalerate dehydrogenase E1 component subunit beta: bckdhb.
* Thiamin diphosphate + 2-Oxoadipate => 4-Carboxy-1-hydroxybutyryl-ThPP. 2-Oxoadipate + Thiamin diphosphate <=> 4-Carboxy-1-hydroxybutyryl-ThPP + CO2 (R13166, EC 1.2.4.-). Catalysed by 2-oxoadipate dehydrogenase E1 component: dhtkd1 (108931528).
* 4-Carboxy-1-hydroxybutyryl-ThPP + Enzyme N6-(lipoyl)lysine <=> [Dihydrolipoyllysine-residue succinyltransferase] S-glutaryldihydrolipoyllysine + Thiamin diphosphate (R13167, EC 1.2.4.-). Catalysed by 2-oxoadipate dehydrogenase E1 component: dhtkd1.
* [Dihydrolipoyllysine-residue succinyltransferase] S-glutaryldihydrolipoyllysine => Enzyme N6-(dihydrolipoyl)lysine + Glutaryl-CoA. Glutaryl-CoA + Enzyme N6-(dihydrolipoyl)lysine <=> CoA + [Dihydrolipoyllysine-residue succinyltransferase] S-glutaryldihydrolipoyllysine (R02571, EC 2.3.1.61). Catalysed by 2-oxoglutarate dehydrogenase E2 component (dihydrolipoamide succinyltransferase): dlst (108930724).
* [Dihydrolipoyllysine-residue succinyltransferase] S-succinyldihydrolipoyllysine => Succinyl-CoA + Enzyme N6-(dihydrolipoyl)lysine. Succinyl-CoA + Enzyme N6-(dihydrolipoyl)lysine <=> CoA + [Dihydrolipoyllysine-residue succinyltransferase] S-succinyldihydrolipoyllysine (R02570, EC 2.3.1.61). Catalysed by 2-oxoglutarate dehydrogenase E2 component (dihydrolipoamide succinyltransferase): dlst.
* Lipoyl-AMP => Enzyme N6-(lipoyl)lysine. Lipoyl-AMP + Lipoyl-carrier protein E2 <=> Enzyme N6-(lipoyl)lysine + AMP (R12450). Catalysed by lipoyltransferase 1: lipt1.

Compounds on the reference map, across all species:
CO2; Ammonia; Pyruvate; Acetyl-CoA; 2-Oxoglutarate; Glycine; Thiamin diphosphate; Succinyl-CoA; Tetrahydrofolate; 3-Methyl-2-oxobutanoic acid; 5,10-Methylenetetrahydrofolate; 4-Methyl-2-oxopentanoate; 2-Oxoadipate; Glutaryl-CoA; 2-Methylpropanoyl-CoA; (S)-3-Methyl-2-oxopentanoic acid; [Protein]-S8-aminomethyldihydrolipoyllysine; Octanoyl-CoA; Lipoylprotein; Dihydrolipoate; 3-Methylbutanoyl-CoA; Dihydrolipoylprotein; 2-(alpha-Hydroxyethyl)thiamine diphosphate; 3-Carboxy-1-hydroxypropyl-ThPP; Octanoyl-[acp]; [Dihydrolipoyllysine-residue succinyltransferase] S-glutaryldihydrolipoyllysine; Octanoic acid; Enzyme N6-(lipoyl)lysine; Enzyme N6-(dihydrolipoyl)lysine; 3-Methyl-1-hydroxybutyl-ThPP; [Dihydrolipoyllysine-residue (2-methylpropanoyl)transferase] S-(3-methylbutanoyl)dihydrolipoyllysine; 2-Methyl-1-hydroxypropyl-ThPP; [Dihydrolipoyllysine-residue (2-methylpropanoyl)transferase] S-(2-methylpropanoyl)dihydrolipoyllysine; 2-Methyl-1-hydroxybutyl-ThPP; [Dihydrolipoyllysine-residue (2-methylpropanoyl)transferase] S-(2-methylbutanoyl)dihydrolipoyllysine; (S)-2-Methylbutanoyl-CoA; Lipoyl-AMP; (R)-Lipoate; [Dihydrolipoyllysine-residue succinyltransferase] S-succinyldihydrolipoyllysine; [Dihydrolipoyllysine-residue acetyltransferase] S-acetyldihydrolipoyllysine; [Glycine cleavage system H]-N6-octanoyl-L-lysine; [Lipoyl-carrier protein E2]-N6-octanoyl-L-lysine; Dihydrolipoyl-AMP; 4-Carboxy-1-hydroxybutyryl-ThPP

Modules complete in this genome:
* Glycine cleavage system (M00621)
* Pyruvate oxidation, pyruvate => acetyl-CoA (M00307)
* Lipoic acid biosynthesis, eukaryotes, octanoyl-ACP => dihydrolipoyl-H (M00882)
* Lipoic acid biosynthesis, animals and bacteria, octanoyl-ACP => dihydrolipoyl-H => dihydrolipoyl-E2 (M00883)

Related pathways:
* Citrate cycle (TCA cycle); Fatty acid biosynthesis; Glycine, serine and threonine metabolism; Valine, leucine and isoleucine degradation; Lysine degradation; Pyruvate metabolism
